Regulon: Scf00209.g12627 targets (part 2 of 2)
Species: Utricularia gibba
Database: PlantRegMap
Method: promoter scan with the factor's binding motif, no further support

Genes with the motif in their promoter, continued:
Scf00222.g13048, Scf00233.g13355, ctg29223.g27742, Scf00112.g9032, Scf00056.g5903, Scf00876.g22420, Scf00255.g13906, Scf00212.g12722, Scf00412.g17227, Scf01568.g25072, Scf00105.g8697, Scf00053.g5715, Scf00337.g15755, Scf00417.g17330, Scf01150.g23952, Scf00298.g14976, Scf00227.g13185, Scf00592.g19859, Scf00017.g2404, Scf01182.g24071, Scf00232.g13339, Scf00123.g9603, Scf00964.g23001, Scf00940.g22841, ctg17032.g27164,
Scf00366.g16353, Scf00772.g21623, Scf00039.g4611, Scf00087.g7733, Scf00606.g20018, Scf00638.g20329, Scf00124.g9638, Scf00014.g2076, ctg11983.g26786, Scf01508.g24964, Scf00044.g4981, Scf01304.g24452, ctg17984.g27243, Scf00140.g10298, ctg17655.g27204, Scf00387.g16762, Scf00175.g11542, Scf00009.g1533, Scf00432.g17566, Scf01148.g23935, Scf00817.g22002, Scf00314.g15286, Scf01814.g25380, Scf00776.g21656, Scf00044.g5008,
Scf00061.g6280, Scf00149.g10607, Scf00098.g8358, Scf00315.g15314, Scf00030.g3820, Scf00060.g6176, Scf00127.g9775, Scf00454.g17960, Scf01102.g23725, Scf00107.g8792, Scf00054.g5775, ctg14187.g26986, Scf00212.g12734, Scf00100.g8450, Scf00208.g12610, Scf00006.g1068, Scf00013.g2018, Scf00175.g11543, Scf00158.g10942, Scf00464.g18100, Scf00346.g15946, Scf00541.g19230, Scf00439.g17710, Scf00556.g19416, Scf00127.g9768,
Scf00025.g3332, Scf00157.g10930, Scf00054.g5776, Scf00295.g14871, Scf00004.g803, Scf01890.g25461, Scf02223.g25723, Scf01185.g24078, Scf00459.g18047, Scf00011.g1820, Scf00026.g3387, Scf00001.g286, Scf01661.g25194, Scf00206.g12558, Scf00761.g21509, Scf00001.g216, Scf00880.g22451, ctg21898.g27454, Scf00343.g15881, Scf00013.g2015, Scf00467.g18159, Scf01231.g24243, Scf00132.g9973, Scf00042.g4850, Scf00505.g18742,
Scf00039.g4585, Scf00169.g11371, Scf00027.g3503, Scf00001.g279, Scf00041.g4705, Scf00118.g9345, Scf00115.g9182, Scf00285.g14662, Scf00008.g1468, Scf00428.g17489, Scf00514.g18891, Scf00171.g11437, Scf00063.g6364, Scf00752.g21419, Scf01490.g24920, Scf00104.g8681, Scf00007.g1282, Scf00159.g11004, Scf00338.g15783, Scf00600.g19945, Scf00034.g4133, Scf00042.g4823, Scf00763.g21527, Scf01395.g24696, Scf00277.g14466,
Scf00025.g3257, Scf00037.g4429, Scf00004.g795, Scf00078.g7263, Scf00084.g7613, ctg13345.g26915, Scf00708.g21016, Scf00012.g1896, Scf00332.g15656, Scf00045.g5062, Scf00861.g22316, Scf00059.g6107, Scf00231.g13311, Scf00618.g20130, Scf00629.g20242, Scf00207.g12594, Scf00734.g21269, Scf00281.g14555, Scf00066.g6564, Scf01158.g23990, Scf03060.g26112, ctg17559.g27197, Scf00453.g17933, Scf00953.g22924, Scf00789.g21778,
Scf00052.g5587, Scf00018.g2528, Scf00013.g2032, Scf00518.g18943, Scf00902.g22612, ctg27787.g27688, Scf00086.g7729, Scf00020.g2764, Scf00709.g21027, Scf00343.g15900, Scf01551.g25043, Scf00563.g19485, Scf00057.g5958, Scf00053.g5695, Scf00480.g18348, Scf00074.g7004, Scf00028.g3546, Scf00543.g19266, Scf00012.g1826, Scf00008.g1352, Scf01472.g24889, Scf00062.g6301, Scf00005.g996, Scf00317.g15344, Scf00001.g56,
Scf00008.g1377, Scf00042.g4811, Scf01855.g25423, Scf00603.g19988, Scf00042.g4832, Scf00251.g13798, Scf00144.g10397, Scf00004.g920, Scf00338.g15776, Scf00609.g20055, Scf00078.g7215, Scf00030.g3813, Scf00272.g14339, Scf01011.g23242, Scf00013.g1967, Scf00359.g16234, Scf00170.g11411, Scf00047.g5225, Scf00495.g18607, Scf00048.g5282, Scf00027.g3499, Scf00472.g18239, Scf00373.g16497, Scf00706.g20999, Scf00003.g716,
Scf00061.g6228, Scf00315.g15313, Scf00337.g15762, Scf00001.g45, Scf00527.g19037, Scf00053.g5688, ctg56632.g28410, Scf03731.g26281, Scf00943.g22856, Scf00432.g17568, Scf00303.g15078, Scf00567.g19544, Scf00399.g16982, Scf00211.g12677, Scf00050.g5488, Scf00169.g11358, Scf00039.g4588, Scf00907.g22639, Scf00187.g11888, Scf00067.g6613, Scf00014.g2131, Scf00004.g921, Scf00063.g6388, Scf00569.g19569, Scf00499.g18666,
Scf00088.g7826, Scf00006.g1165, Scf00123.g9606, Scf00148.g10565, Scf01011.g23243, Scf00639.g20336, Scf01178.g24061, Scf00208.g12620, Scf01596.g25104, Scf00121.g9473, Scf00064.g6437, Scf00096.g8240, Scf00213.g12771, Scf00028.g3619, Scf00110.g8941, Scf00163.g11157, Scf00416.g17297, Scf01232.g24249, Scf00118.g9343, Scf00106.g8766, Scf03336.g26195, Scf00439.g17702, Scf00367.g16360, Scf00099.g8401, Scf00097.g8298,
Scf00715.g21074, Scf00058.g6031, Scf00618.g20127, Scf00035.g4232, Scf00001.g304, Scf00014.g2090, Scf00323.g15465, Scf00017.g2484, Scf01577.g25083, Scf00015.g2195, Scf00184.g11769, Scf02872.g26048, Scf00118.g9360, Scf00035.g4271, Scf00191.g12009, Scf00088.g7812, Scf00032.g3984, Scf00264.g14119, Scf00423.g17421, Scf00017.g2453, ctg16856.g27157, Scf03858.g26310, Scf00295.g14890, Scf00511.g18831, Scf00017.g2486,
Scf00601.g19961, Scf00018.g2586, Scf00083.g7571, Scf00495.g18606, Scf00039.g4574, Scf00380.g16628, Scf00844.g22197, Scf00603.g19990, Scf01323.g24513, Scf00441.g17731, Scf00037.g4423, Scf00141.g10319, Scf00064.g6480, Scf00268.g14232, ctg37279.g28013, Scf01077.g23609, Scf00133.g10006, Scf00851.g22252, Scf00345.g15922, Scf00178.g11630, Scf00002.g437, Scf00646.g20416, Scf00020.g2761, Scf00187.g11911, Scf00102.g8567,
Scf00236.g13456, Scf00384.g16715, Scf00207.g12562, Scf00125.g9693, Scf00033.g4055, Scf01212.g24187, Scf00113.g9129, Scf00290.g14781, Scf00002.g514, Scf00127.g9765, Scf00384.g16717, Scf00915.g22701, Scf00121.g9503, Scf00290.g14780, Scf00042.g4825, Scf00098.g8385, Scf00031.g3863, Scf00001.g280, Scf00008.g1389, Scf01895.g25466, Scf00026.g3344, Scf00943.g22857, Scf00642.g20375, Scf01665.g25200, Scf00763.g21533,
Scf00006.g1092, ctg61795.g28478, Scf00141.g10323, Scf01249.g24295, Scf00236.g13448, Scf00123.g9607, Scf00506.g18762, Scf00036.g4287, Scf02006.g25564, Scf00114.g9145, Scf00029.g3740, Scf00370.g16417, Scf00632.g20274, Scf00213.g12753, Scf00194.g12111, Scf00358.g16198, Scf00118.g9379, Scf01729.g25283, Scf00017.g2429, Scf00012.g1832, Scf00633.g20282, Scf01041.g23419, Scf00540.g19204, Scf00004.g835, ctg15478.g27077,
Scf00867.g22361, Scf00274.g14376, Scf00640.g20351, Scf01035.g23390, Scf00105.g8698, Scf00030.g3765, Scf00301.g15040, Scf00021.g2875, Scf00003.g623, Scf00010.g1612, Scf00541.g19232, Scf00487.g18483, Scf00367.g16371, Scf00009.g1575, Scf00133.g10035, Scf00398.g16970, Scf00053.g5705, Scf00163.g11161, Scf01726.g25279, Scf01665.g25202, Scf01624.g25146, Scf00228.g13197, Scf00204.g12488, Scf00101.g8537, Scf01120.g23809,
Scf00058.g6011, Scf00669.g20668, Scf00279.g14500, Scf00629.g20237, Scf00177.g11568, Scf00004.g886, Scf00020.g2784, Scf00028.g3593, Scf00024.g3185, Scf02760.g26000, Scf00520.g18957, Scf00457.g18005, Scf00223.g13060, Scf00795.g21826, Scf00206.g12551, Scf00110.g8931, Scf00359.g16227, Scf00979.g23088, Scf00001.g287, Scf01954.g25525, Scf00164.g11216, Scf00117.g9295, Scf00153.g10767, Scf00029.g3724, Scf00449.g17864,
Scf00127.g9779, Scf00326.g15541, Scf00862.g22321, Scf00389.g16798, Scf00064.g6464, Scf01256.g24320, Scf00500.g18678, Scf00148.g10574, Scf00171.g11438, Scf00003.g729, Scf00027.g3464, Scf00028.g3564, Scf01314.g24482, Scf00491.g18557, Scf01066.g23559, Scf02863.g26043, Scf00082.g7501, Scf00212.g12717, Scf00102.g8574, Scf00009.g1548, Scf00029.g3730, Scf00125.g9670, Scf00029.g3664, Scf00080.g7343, Scf00021.g2936,
Scf00568.g19563, Scf00905.g22624, Scf00483.g18397, Scf00151.g10691, ctg23049.g27500, Scf00032.g3979, Scf00764.g21540, Scf01137.g23884, Scf00037.g4430, Scf00023.g3140, Scf00676.g20723, Scf00703.g20974, Scf00007.g1310, Scf00781.g21695, Scf00860.g22308, Scf00007.g1329, Scf00028.g3623, ctg23731.g27526, Scf00041.g4783, Scf00094.g8123, Scf00087.g7783, Scf00250.g13788, Scf00461.g18067, Scf00031.g3906, Scf00313.g15260,
Scf01921.g25483, Scf00092.g8011, Scf00076.g7102, Scf00346.g15947, Scf00027.g3476, Scf00217.g12888, Scf00032.g4013, Scf00074.g6972, Scf00906.g22633, Scf00276.g14434, Scf00689.g20826, Scf00633.g20284, Scf00148.g10564, Scf00002.g429, Scf00772.g21618, Scf01229.g24236, Scf00523.g18998, Scf00001.g373, Scf00417.g17329, Scf00107.g8830, Scf01458.g24854, Scf02387.g25827, Scf00045.g5104, Scf00318.g15365, Scf00013.g1966,
Scf00013.g2012, Scf00418.g17347, Scf00246.g13693, Scf00021.g2964, Scf00118.g9383, Scf00026.g3408, Scf00206.g12533, Scf00376.g16545, Scf00888.g22502, Scf01196.g24126, Scf01016.g23270, Scf00010.g1705, Scf00198.g12280, Scf00038.g4481, Scf00710.g21038, Scf00160.g11021, Scf00121.g9472, Scf00053.g5658, Scf00047.g5274, Scf00005.g1051, Scf00559.g19453, Scf00110.g8932, Scf01027.g23346, Scf00194.g12113, ctg48007.g28246,
Scf00178.g11618, Scf00764.g21541, Scf02928.g26065, Scf00662.g20589, Scf00028.g3531, Scf01816.g25383, ctg20801.g27408, Scf00017.g2506, Scf00190.g11967, Scf00079.g7269, Scf00393.g16876, Scf00686.g20790, Scf00777.g21663, Scf00001.g341, Scf00608.g20038, Scf00009.g1564, Scf00086.g7679, ctg26635.g27651, ctg14285.g26992, Scf00020.g2754, Scf00099.g8409, Scf01665.g25203, Scf00031.g3929, Scf00541.g19236, Scf00295.g14874,
ctg31661.g27821, Scf00006.g1136, Scf00033.g4027, Scf00062.g6313, Scf00789.g21776, Scf00061.g6284, ctg46430.g28212, Scf00888.g22506, Scf00028.g3594, Scf00199.g12324, Scf00005.g1050, Scf00002.g409, Scf00023.g3139, Scf00456.g18000, Scf00349.g16004, Scf00004.g763, Scf00584.g19768, Scf00103.g8612, Scf02405.g25837, Scf00237.g13471, Scf00303.g15079, Scf00540.g19217, Scf04192.g26392, Scf00145.g10428, Scf00033.g4042,
Scf00296.g14913, ctg12167.g26809, Scf00092.g8049, ctg21552.g27440, Scf00093.g8105, Scf02710.g25983, Scf00018.g2615, Scf00225.g13132, Scf00002.g481, Scf02292.g25765, Scf00095.g8225, Scf00082.g7465, Scf00003.g662, Scf00134.g10065, Scf00037.g4380, Scf00494.g18588, Scf00228.g13221, Scf00031.g3913, Scf00063.g6387, ctg10867.g26685, Scf00020.g2819, Scf00449.g17877, Scf00313.g15266, Scf00007.g1325, Scf00042.g4872,
Scf00250.g13789, Scf00078.g7218, Scf00009.g1551, Scf00055.g5824, Scf00098.g8363, Scf00129.g9847, Scf00432.g17562, Scf00242.g13593, Scf01414.g24753, Scf00329.g15582, Scf00074.g7007, Scf00001.g87, Scf00101.g8486, Scf01921.g25485, Scf00052.g5628, Scf00078.g7207, Scf00858.g22295, Scf00555.g19403, Scf00345.g15927, Scf00817.g22001, Scf00120.g9465, Scf00786.g21751, ctg16467.g27134, Scf00056.g5902, Scf01330.g24537,
Scf00015.g2157, ctg10345.g26620, Scf02289.g25764, Scf00120.g9449, Scf00010.g1674, Scf00906.g22627, Scf00674.g20710, Scf00308.g15189, Scf00360.g16251, Scf00020.g2768, ctg58748.g28433, Scf00642.g20371, Scf00480.g18336, Scf00211.g12710, Scf00003.g712, Scf00054.g5770, Scf00089.g7872, Scf00723.g21156, Scf00120.g9455, Scf00456.g17996, Scf00056.g5898, Scf00246.g13700, Scf00030.g3785, Scf00416.g17287, Scf00010.g1590,
Scf00090.g7894, Scf00020.g2839, Scf00145.g10439, Scf00260.g14037, Scf02065.g25611, Scf01713.g25266, Scf00062.g6325, Scf00017.g2503, ctg17735.g27218, ctg14286.g26994, Scf00065.g6521, Scf00008.g1439, ctg24789.g27575, ctg16663.g27144, Scf00964.g23000, Scf00091.g7990, Scf00535.g19143, Scf00564.g19512, Scf03357.g26203, Scf00022.g2984, Scf01198.g24133, Scf00020.g2783, ctg14915.g27041, Scf00001.g168, Scf00500.g18681,
Scf00098.g8388, Scf00318.g15362, Scf00048.g5328, Scf00042.g4866, Scf00508.g18788, Scf00017.g2505, Scf00047.g5231, Scf00110.g8956, Scf00080.g7342, Scf00234.g13381, Scf01895.g25464, ctg11214.g26714, Scf00459.g18046, Scf00031.g3895, Scf00283.g14622, ctg25138.g27599, Scf00489.g18523, Scf00663.g20606, Scf00207.g12561, Scf00020.g2796, Scf00891.g22531, Scf00007.g1277, Scf00151.g10684, Scf00205.g12510, Scf00315.g15308,
Scf00059.g6073, Scf00583.g19751, Scf00293.g14839, Scf00446.g17829, Scf00723.g21158, Scf00800.g21871, Scf00010.g1707, Scf00043.g4891, Scf00629.g20236, ctg16356.g27126, Scf00632.g20273, Scf00200.g12333, Scf00284.g14640, Scf00032.g3969, Scf00011.g1804, Scf00331.g15644, Scf00019.g2734, Scf00010.g1619, Scf01030.g23360, Scf00004.g885, Scf00280.g14530, Scf00254.g13882, Scf00480.g18330, Scf00200.g12327, Scf00625.g20192,
Scf00170.g11414, Scf00052.g5620, Scf00791.g21797, Scf00021.g2932, Scf00573.g19639, Scf00146.g10474, Scf00006.g1090, Scf00012.g1897, Scf00080.g7373, Scf00555.g19396, Scf00007.g1330, Scf00244.g13632, Scf00103.g8637, Scf02752.g25999, Scf00571.g19602, Scf01518.g24986, Scf00897.g22581, Scf00094.g8156, Scf00059.g6105, Scf00954.g22932, Scf01421.g24774, Scf00601.g19958, Scf00218.g12942, Scf00441.g17728, Scf00411.g17217,
Scf00050.g5467, Scf00016.g2288, Scf00034.g4107, Scf01349.g24590, Scf00125.g9679, ctg10319.g26618, Scf00005.g974, Scf00268.g14218, Scf00052.g5635, Scf00287.g14708, Scf00038.g4491, Scf00350.g16044, Scf00011.g1747, Scf02838.g26026, Scf00950.g22900, Scf00481.g18360, Scf00543.g19251, ctg37603.g28018, Scf00370.g16418, Scf00449.g17874, Scf00079.g7268, Scf00149.g10613, Scf00720.g21128, Scf00028.g3547, Scf00008.g1413,
Scf00081.g7428, Scf00051.g5523, Scf02020.g25573, Scf00150.g10642, Scf00192.g12040, Scf00458.g18023, Scf00156.g10876, Scf00138.g10210, Scf00021.g2948, Scf00938.g22829, Scf00167.g11280, Scf00812.g21953, Scf00536.g19158, Scf00804.g21907, Scf00092.g8053, Scf00042.g4807, Scf01218.g24202, Scf00001.g336, ctg18691.g27288, Scf00047.g5248, Scf00127.g9764, Scf00017.g2417, Scf00080.g7346, Scf00407.g17150, Scf00264.g14133,
Scf00432.g17564, Scf00285.g14649, Scf00795.g21829, Scf01189.g24096, Scf00124.g9625, Scf00010.g1670, Scf00020.g2789, Scf00124.g9641, Scf00051.g5502, Scf00724.g21168, Scf01915.g25481, Scf00004.g784, Scf00112.g9043, Scf00632.g20268, Scf00173.g11501, Scf00061.g6232, Scf01060.g23513, ctg51315.g28309, Scf00371.g16437, Scf00025.g3250, Scf01185.g24079, Scf00001.g182, Scf00049.g5364, Scf01039.g23412, Scf00214.g12787,
Scf00239.g13523, Scf00214.g12788, Scf00032.g3994, Scf00387.g16761, ctg31646.g27820, Scf00346.g15938, Scf01411.g24743, ctg29302.g27744, Scf01452.g24845, Scf00289.g14749, Scf00504.g18728, Scf00097.g8308, Scf00145.g10430, ctg41382.g28116, Scf00029.g3679, Scf00130.g9903, Scf00026.g3399, Scf00366.g16354, Scf00601.g19959, Scf00440.g17718, Scf00217.g12886, Scf00097.g8316, Scf00004.g883, Scf00467.g18158, Scf00313.g15259,
Scf00186.g11842, Scf00196.g12193, Scf03916.g26321, Scf00190.g11968, Scf00068.g6679, Scf00011.g1781, Scf00410.g17191, Scf00004.g796, Scf00448.g17861, Scf01667.g25207, ctg14747.g27023, Scf00035.g4216, ctg14286.g26993, Scf00723.g21160, Scf00860.g22310, Scf00056.g5944, Scf01495.g24934, Scf00026.g3359, Scf00177.g11596, Scf00007.g1253, Scf00044.g4977, Scf00001.g372, Scf00043.g4964, Scf00132.g9970, Scf00030.g3770,
Scf00663.g20601, ctg31818.g27828, Scf00018.g2590, ctg10527.g26636, ctg50238.g28290, Scf00061.g6222, Scf01323.g24512, Scf00118.g9369, Scf00072.g6896, Scf00005.g1003, Scf00437.g17659, Scf00005.g1053, Scf00583.g19750, Scf00101.g8545, Scf00023.g3125, Scf00495.g18608, Scf00107.g8800, Scf01014.g23264, Scf00064.g6428, Scf01365.g24630, Scf00113.g9130, Scf00655.g20510, Scf00045.g5064, Scf00053.g5667, Scf04366.g26441,
Scf00533.g19117, Scf00528.g19044, Scf00376.g16549, Scf00271.g14295, Scf00005.g1005, Scf00019.g2735, Scf00432.g17581, Scf00207.g12586, Scf00056.g5895, Scf00155.g10837, Scf00609.g20054, Scf00096.g8278, Scf01745.g25303, Scf00223.g13059, Scf02389.g25828, Scf00295.g14902, Scf00017.g2401, Scf00567.g19543, Scf00096.g8280, Scf00301.g15016, Scf00437.g17663, Scf00060.g6168, Scf00117.g9298, Scf00251.g13797, Scf00009.g1475,
Scf00048.g5283, Scf04268.g26417, Scf00295.g14870, Scf00162.g11115, Scf00013.g2042, Scf00747.g21387, Scf00119.g9394, Scf00008.g1469, Scf00380.g16638, Scf00487.g18473, Scf01636.g25165, Scf01596.g25103, Scf00004.g818, Scf00021.g2874, ctg49714.g28282, Scf00116.g9267, ctg12732.g26863, Scf00040.g4649, Scf00160.g11052, Scf00053.g5685, Scf00003.g619, Scf00037.g4438, Scf00034.g4109, Scf00095.g8205, Scf00156.g10850,
Scf00459.g18053, Scf00058.g6030, Scf00204.g12487, Scf00052.g5583, Scf00511.g18832, Scf00498.g18648, Scf00444.g17799, Scf00506.g18757, Scf02065.g25610, Scf00001.g397, Scf01352.g24594, Scf00164.g11207, Scf00212.g12720, Scf00435.g17636, Scf01061.g23523, Scf01127.g23836, Scf00238.g13520, Scf04362.g26438, Scf00193.g12095, Scf00017.g2475, Scf01024.g23318, Scf00343.g15899, Scf02076.g25624, Scf01210.g24180, Scf00081.g7427,
Scf00093.g8058, Scf00008.g1349, Scf00487.g18485, Scf00149.g10622, Scf00473.g18241, Scf00021.g2937, Scf00826.g22056, Scf00810.g21946, Scf04534.g26489, Scf02898.g26053, Scf00013.g2051, Scf00042.g4797, Scf01585.g25092, Scf00014.g2134
